7-cyano-7-deazaguanine biosynthesis in Pseudoduganella lutea

Class: Purine metabolism. Proteins placed by automatic annotation (unreviewed entries).

Member: 6-carboxytetrahydropterin synthase (EC 4.1.2.50). Genes: queD (EWM63_28670, A0A4P6L4D4)
  7,8-dihydroneopterin 3'-triphosphate + H2O = 6-carboxy-5,6,7,8-tetrahydropterin + triphosphate + acetaldehyde + 2 H(+) [RHEA:27966]
Member: 7-carboxy-7-deazaguanine synthase (EC 4.3.99.3). Genes: queE (EWM63_28665, A0A4P6L4E5)
  6-carboxy-5,6,7,8-tetrahydropterin + H(+) = 7-carboxy-7-carbaguanine + NH4(+) [RHEA:27974]
Member: 7-cyano-7-deazaguanine synthase (EC 6.3.4.20). Genes: queC (EWM63_09885, A0A4P6KWU9)
  7-carboxy-7-carbaguanine + NH4(+) + 2 ATP = 7-cyano-7-carbaguanine + 2 AMP + 2 diphosphate + 2 H(+) [RHEA:27982]
